Pp2d1
Organism: Mus musculus (translated from human by orthology)
Identifier: Q8BVT6
Protein name: Protein phosphatase 2C-like domain-containing protein 1

Regulation collected from pathway and interaction resources:
1. Binding partners, no direction known: App [HINT, InnateDB; PMID 21244100, 21832049]